Lipid metabolism > fatty acid metabolism > mitochondrial fatty acid synthase (mtFAS) system > malonyl-CoA:ACP transacylase (MCAT)
Physcomitrium patens, MapMan bin assignment (MapMan store resource 542)

Identifier: 5.1.5.4
Parent bin: Lipid metabolism > fatty acid metabolism > mitochondrial fatty acid synthase (mtFAS) system

Genes assigned to this bin (1):
- pp3c20_19160v3.1
